Sesquiterpenoid and triterpenoid biosynthesis - Nitrosospira lacus
KEGG pathway nlc00909
Organism: Nitrosospira lacus (Prokaryotes > Bacteria > Betaproteobacteria > Nitrosospira)
Genes are placed on KEGG's reference pathway by orthology. The organism may not use every step.
Class: Metabolism > Metabolism of terpenoids and polyketides

Sesquiterpenoids (C15 terpenoids) are a group of terpenoids consisting of three isoprene units. They are derive from farnesyl diphosphate (FPP) and can be cyclized to produce various skeletal structures. Sesquiterpenoid biosynthesis begins with the loss of diphosphate from FPP under the action of sesquiterpene synthesis enzymes, generating an allylic cation that is highly susceptible to intramolecular attacks. Cyclization of the farnesyl cation may take place onto either of the remaining double bonds with the result that 6-, 10-, or 11-membered rings may be formed. Many sesquiterpenoids have been isolated from plants, fungi, marine organisms, and Streptomyces species. This map shows a few examples of acyclic and cyclic sesquiterpenoids.

Reactions:
trans,trans-Farnesyl diphosphate => Presqualene diphosphate. 2 trans,trans-Farnesyl diphosphate <=> Diphosphate + Presqualene diphosphate (R00702, EC 2.5.1.21). Catalysed by farnesyl-diphosphate farnesyltransferase: EBAPG3_013085.
Presqualene diphosphate => Squalene. Presqualene diphosphate + NADPH + H+ <=> Diphosphate + Squalene + NADP+ (R02872, EC 2.5.1.21). Catalysed by farnesyl-diphosphate farnesyltransferase: EBAPG3_013085.
Squalene <=> Diploptene (R07322, EC 5.4.99.17). Catalysed by squalene-hopene/tetraprenyl-beta-curcumene cyclase: shc (EBAPG3_003585).
Squalene => Diplopterol. Squalene + H2O <=> Diplopterol (R07323, EC 4.2.1.129). Catalysed by squalene-hopene/tetraprenyl-beta-curcumene cyclase: shc.
